Type II secretion/Type IV pili in Anaplasma phagocytophilum HZ

Genome GCF_000013125.1 (Alphaproteobacteria); 1 of 27 orthologous groups present.

- PilT, Type IV pilus retraction ATPase PilT/PilU (COG2805): APH_RS03590 (WP_155237141.1, 330 aa)
Not found in this genome: EpsS (COG6003), FimT (COG4970), GspC (COG3031), GspD (COG1450), GspE (COG2804), GspF (COG1459), GspL (COG4972), GspM (COG3166), GspN (COG6001), GspO (COG1989), GspO (COG2165), GspS (COG6002), ComE (COG4796), PulJ (COG4795), PilO (COG3167), FimV (COG3170), PilA (COG4969), PilE (COG4968), PilF (COG3063), PilJ (COG6004), PilV (COG4967), PilW (COG4966), PilX (COG4726), PilY1 (COG3419), PilX2 (COG6006), PilY2 (COG6005)
